Steroid degradation in Mycobacterium sherrisii
Subsystem of 243061.5 (emmamglass/ProbioticsAndWomensHealth), a genome-scale metabolic model of Mycobacterium sherrisii. It holds 7 reactions and 29 genes.
The model file names no subsystems; reactions are grouped by the subsystem or pathway that their identifiers have in BiGG, VMH, KEGG or MetaCyc, so a group may be only a fragment of its pathway.
Gene identifiers with a prefix, such as mcht:MCHIJ_12540, appear to be sequence matches in KEGG and can belong to other species.

- 1,4-Androstadiene-3,17-dione + NADH + O2 + H+ → 9alpha-Hydroxyandrosta-1,4-diene-3,17-dione + H2O + NAD in the cytosol. Androsta-1,4-Diene-3,17-Dione,Nadh:Oxygen Oxidoreductase (9Alpha-Hydroxylating) (EC 1.14.13.142), encoded by mcht:MCHIJ_12540 or mfj:MFLOJ_08010 or aqs:DKK66_00835 or mcb:Mycch_3622 or mit:OCO_05430 or mchi:AN480_18495 or mxe:MYXE_09820 or mfj:MFLOJ_50920 or mpa:MAP_2377 or mfj:MFLOJ_40640.
- 3-HSA + O2 + FMNH2 → 3,4-Dihydroxy-9,10-secoandrosta-1,3,5(10)-triene-9,17-dione + H2O + FMN in the cytosol. 3-Hydroxy-9,10-Secoandrosta-1,3,5(10)-Triene-9,17-Dione,Fmnh2:Oxygen Oxidoreductase (EC 1.14.14.12), encoded by svt:SVTN_22010 or mfj:MFLOJ_18450 or ssyi:EKG83_18725 or ntd:EGO55_16230 or mid:MIP_03719 or mmal:CKJ54_02440 or mfj:MFLOJ_40650.
- 3,4-Dihydroxy-9,10-secoandrosta-1,3,5(10)-triene-9,17-dione + O2 → 3-Hydroxy-5,9,17-trioxo-4,5:9,10-disecoandrosta-1(10),2-dien-4-oate + H+ in the cytosol. 3,4-Dihydroxy-9,10-Secoandrosta-1,3,5(10)-Triene-9,17-Dione:Oxygen 4,5-Oxidoreductase (Decyclizing) (EC 1.13.11.25), encoded by mshg:MSG_04561 or mll:B1R94_20085 or mfj:MFLOJ_07940.
- H2O + 3-Hydroxy-5,9,17-trioxo-4,5:9,10-disecoandrosta-1(10),2-dien-4-oate → 3-[(3aS,4S,7aS)-7a-methyl-1,5-dioxo-octahydro-1H-inden-4-yl]propanoate + (2Z,4Z)-2-hydroxyhexa-2,4-dienoate + H+ in the cytosol. 4,5:9,10-Diseco-3-Hydroxy-5,9,17-Trioxoandrosta-1(10),2-Diene-4-Oate Hydrolase ( (2Z,4Z)-2-Hydroxyhexa-2,4-Dienoate-Forming) (EC 3.7.1.17), encoded by mjd:JDM601_1132 or mshg:MSG_04562.
- Cholesterol + O2 → Cholestenone + H2O2 in the cytosol. Cholesterol:oxygen oxidoreductase (EC 1.1.3.6), encoded by mfj:MFLOJ_23480.
- NAD + Cholesterol ⇌ NADH + H+ + Cholestenone in the cytosol. Cholesterol:Nad+ 3-Oxidoreductase (EC 1.1.1.145, 5.3.3.1), encoded by mfj:MFLOJ_47450.
- 5-Androstene-3,17-dione ⇌ Androstenedione in the cytosol. 5-androstene-3,17-dione delta5-delta4-isomerase (EC 5.3.3.1), encoded by mit:OCO_05450 or mfj:MFLOJ_49700 or dit:C3V38_06125 or mfj:MFLOJ_41750 or msa:Mycsm_05758.